Organism: Rhodocytophaga rosea 172606-1, genome GCF_010119975.1 (Bacteroidota); 6 of 6 orthologous groups of one pathway present.

- GdhA, Glutamate dehydrogenase (COG0334; EC 1.4.1.2;EC 1.4.1.4): GXP67_RS19285 (WP_162444641.1, 409 aa), GXP67_RS25240 (WP_162445689.1, 424 aa), GXP67_RS35050 (WP_162447437.1, 446 aa)
- GlnA, Glutamine synthetase (COG0174; EC 6.3.1.2): GXP67_RS14885 (WP_162443850.1, 451 aa)
- GltB1, Glutamate synthase domain 1 (COG0067; EC 1.4.1.13): GXP67_RS15335 (WP_162443931.1, 1505 aa)
- GltB2, Glutamate synthase domain 2 (COG0069; EC 1.4.1.13): GXP67_RS15335 (WP_162443931.1, 1505 aa)
- GltB3, Glutamate synthase domain 3 (COG0070; EC 1.4.1.13): GXP67_RS15335 (WP_162443931.1, 1505 aa)
- GltD, NADPH-dependent glutamate synthase small chain (COG0493; EC 1.4.1.13): GXP67_RS15330 (WP_162443930.1, 493 aa), GXP67_RS33055 (WP_162447073.1, 593 aa)

Pathway or system: Glutamine biosynthesis.
